Organism: Salirhabdus euzebyi. Proteins placed by automatic annotation (unreviewed entries).

Member: purine-nucleoside phosphorylase (EC 2.4.2.1). Genes: HNQ94_003810 (A0A841QA69)
  a purine 2'-deoxy-D-ribonucleoside + phosphate = a purine nucleobase + 2-deoxy-alpha-D-ribose 1-phosphate [RHEA:36431]

Pathway: purine nucleoside salvage (purine metabolism) in Salirhabdus euzebyi.
